Organism: Corynebacterium lowii. Proteins placed by automatic annotation (unreviewed entries).

Sub-pathway: D-glyceraldehyde 3-phosphate and glycerone phosphate from D-glucose
Step 2 of 4: glucose-6-phosphate isomerase (EC 5.3.1.9). Genes: pgi (Clow_01775, A0A0Q0YHC1)
  alpha-D-glucose 6-phosphate = beta-D-fructose 6-phosphate [RHEA:11816]
Step 3 of 4: 6-phosphofructokinase (EC 2.7.1.11). Genes: pfkA (Clow_01316, A0A0Q0Z9Q3)
  beta-D-fructose 6-phosphate + ATP = beta-D-fructose 1,6-bisphosphate + ADP + H(+) [RHEA:16109]
Step 4 of 4: fructose-bisphosphate aldolase (EC 4.1.2.13). Genes: fba (Clow_01474, A0A0Q0Z934)
  beta-D-fructose 1,6-bisphosphate = D-glyceraldehyde 3-phosphate + dihydroxyacetone phosphate [RHEA:14729]

Sub-pathway: D-glyceraldehyde 3-phosphate from glycerone phosphate
Step 1 of 1: triose-phosphate isomerase (EC 5.3.1.1). Genes: tpiA (Clow_01947, A0A0Q0YGS2)
  D-glyceraldehyde 3-phosphate = dihydroxyacetone phosphate [RHEA:18585]

Sub-pathway: pyruvate from D-glyceraldehyde 3-phosphate
Step 2 of 5: phosphoglycerate kinase (EC 2.7.2.3). Genes: pgk (Clow_01948, A0A0Q0YTU8)
  (2R)-3-phosphoglycerate + ATP = (2R)-3-phospho-glyceroyl phosphate + ADP [RHEA:14801]
Step 3 of 5: phosphoglycerate mutase (2,3-diphosphoglycerate-dependent) (EC 5.4.2.11); phosphoglycerate mutase (2,3-diphosphoglycerate-independent) (EC 5.4.2.12). Genes: gpmA_1 (Clow_00342, A0A0Q0UG64)
  (2R)-2-phosphoglycerate = (2R)-3-phosphoglycerate [RHEA:15901]
Step 4 of 5: phosphopyruvate hydratase (EC 4.2.1.11). Genes: eno (Clow_01654, A0A0Q0YH05)
  (2R)-2-phosphoglycerate = phosphoenolpyruvate + H2O [RHEA:10164]
Step 5 of 5: pyruvate kinase (EC 2.7.1.40). Genes: pyk (Clow_00905, A0A0Q0ZA64)
  pyruvate + ATP = phosphoenolpyruvate + ADP + H(+) [RHEA:18157]

Pathway: glycolysis (carbohydrate degradation) in Corynebacterium lowii.
